Organism: Occultella aeris. Proteins placed by automatic annotation (unreviewed entries).

Sub-pathway: D-ribose 5-phosphate from beta-D-ribopyranose
Step 2 of 2: ribokinase (EC 2.7.1.15). Genes: rbsK_1 (HALOF300_01316, A0A7M4DGR9), rbsK_2 (HALOF300_03089, A0A7M4DLS2)
  D-ribose + ATP = D-ribose 5-phosphate + ADP + H(+) [RHEA:13697]

Not placed at a step:
Member: deoxyribokinase (EC 2.7.1.229). Genes: rbsK_3 (HALOF300_04323, A0A7M4DQ85)
  2-deoxy-D-ribose + ATP = 2-deoxy-D-ribose 5-phosphate + ADP + H(+) [RHEA:30871]

Pathway: D-ribose degradation (carbohydrate metabolism) in Occultella aeris.
